MapMan bin: RNA biosynthesis > transcriptional regulation > transcription factor (GRAS)
Species: Aquilegia oxysepala
Database: MapMan bin assignment (PLAZA 5.0)
Identifier: 15.5.12
Parent bin: RNA biosynthesis > transcriptional regulation

Genes assigned to this bin (34):
Aqoxy1G00917 Aqoxy1G01460 Aqoxy1G02722 Aqoxy1G03618 Aqoxy1G03832 Aqoxy1G04002 Aqoxy2G00294 Aqoxy2G00633 Aqoxy2G00814 Aqoxy2G02751 Aqoxy2G03685 Aqoxy2G04126 Aqoxy3G00062 Aqoxy3G01427 Aqoxy3G01673 Aqoxy3G04100 Aqoxy4G01918 Aqoxy4G02212 Aqoxy4G02464 Aqoxy5G02575 Aqoxy5G03248 Aqoxy5G03909 Aqoxy5G03910 Aqoxy6G00166 Aqoxy6G00359
Aqoxy6G01038 Aqoxy6G01097 Aqoxy6G02611 Aqoxy6G02705 Aqoxy7G00257 Aqoxy7G00430 Aqoxy7G01039 Aqoxy7G01957 Aqoxy7G02913
